MapMan bin: Amino acid metabolism
Species: Petunia axillaris
Database: MapMan bin assignment (PLAZA 5.0)
Identifier: 4
Child terms with annotated genes: Amino acid metabolism > biosynthesis (170); Amino acid metabolism > degradation (79); Amino acid metabolism > amino acid racemization (3)

Amino acid metabolism > biosynthesis (170):
Peaxi162Scf00002g00514, Peaxi162Scf00002g02511, Peaxi162Scf00003g02445, Peaxi162Scf00004g02110, Peaxi162Scf00011g00092, Peaxi162Scf00011g00636, Peaxi162Scf00011g02119, Peaxi162Scf00013g00739, Peaxi162Scf00013g03114, Peaxi162Scf00016g00435, Peaxi162Scf00016g00522, Peaxi162Scf00016g01531, Peaxi162Scf00016g02426, Peaxi162Scf00017g03274, Peaxi162Scf00025g02016, Peaxi162Scf00027g00211, Peaxi162Scf00030g01715, Peaxi162Scf00031g01524, Peaxi162Scf00035g02716, Peaxi162Scf00038g01712, Peaxi162Scf00038g02342, Peaxi162Scf00038g02432, Peaxi162Scf00039g00093, Peaxi162Scf00039g01234, Peaxi162Scf00045g02262,
Peaxi162Scf00046g00148, Peaxi162Scf00047g01817, Peaxi162Scf00060g00441, Peaxi162Scf00062g00418, Peaxi162Scf00062g00919, Peaxi162Scf00063g02323, Peaxi162Scf00064g00534, Peaxi162Scf00069g01630, Peaxi162Scf00071g00712, Peaxi162Scf00071g00719, Peaxi162Scf00072g00510, Peaxi162Scf00073g02029, Peaxi162Scf00074g01827, Peaxi162Scf00075g01326, Peaxi162Scf00075g01331, Peaxi162Scf00075g01420, Peaxi162Scf00075g01421, Peaxi162Scf00078g00736, Peaxi162Scf00079g00143, Peaxi162Scf00086g01110, Peaxi162Scf00088g00085, Peaxi162Scf00089g01131, Peaxi162Scf00089g01132, Peaxi162Scf00092g00025, Peaxi162Scf00092g00099,
Peaxi162Scf00092g01021, Peaxi162Scf00096g01719, Peaxi162Scf00108g01311, Peaxi162Scf00111g00126, Peaxi162Scf00112g01719, Peaxi162Scf00112g01722, Peaxi162Scf00114g00001, Peaxi162Scf00118g01412, Peaxi162Scf00118g01810, Peaxi162Scf00140g00025, Peaxi162Scf00147g00613, Peaxi162Scf00149g00116, Peaxi162Scf00152g00233, Peaxi162Scf00152g00234, Peaxi162Scf00152g00332, Peaxi162Scf00152g01432, Peaxi162Scf00160g00837, Peaxi162Scf00163g00910, Peaxi162Scf00163g01014, Peaxi162Scf00166g00931, Peaxi162Scf00166g01052, Peaxi162Scf00169g00182, Peaxi162Scf00171g00525, Peaxi162Scf00175g00120, Peaxi162Scf00178g00004,
Peaxi162Scf00183g01421, Peaxi162Scf00207g01429, Peaxi162Scf00207g01543, Peaxi162Scf00212g00516, Peaxi162Scf00219g00512, Peaxi162Scf00229g01513, Peaxi162Scf00230g01011, Peaxi162Scf00235g00424, Peaxi162Scf00242g01317, Peaxi162Scf00254g00215, Peaxi162Scf00269g01519, Peaxi162Scf00275g00215, Peaxi162Scf00275g00216, Peaxi162Scf00284g00230, Peaxi162Scf00284g01041, Peaxi162Scf00285g00073, Peaxi162Scf00316g00065, Peaxi162Scf00316g00074, Peaxi162Scf00316g00076, Peaxi162Scf00316g00526, Peaxi162Scf00317g00023, Peaxi162Scf00328g00523, Peaxi162Scf00329g00312, Peaxi162Scf00342g00011, Peaxi162Scf00342g00928,
Peaxi162Scf00349g00217, Peaxi162Scf00359g00118, Peaxi162Scf00362g00110, Peaxi162Scf00362g01054, Peaxi162Scf00377g00074, Peaxi162Scf00381g00086, Peaxi162Scf00384g00421, Peaxi162Scf00387g00068, Peaxi162Scf00389g00425, Peaxi162Scf00420g00564, Peaxi162Scf00420g00742, Peaxi162Scf00423g00512, Peaxi162Scf00424g00009, Peaxi162Scf00434g00616, Peaxi162Scf00434g00730, Peaxi162Scf00434g00733, Peaxi162Scf00434g00740, Peaxi162Scf00451g00513, Peaxi162Scf00454g00416, Peaxi162Scf00460g00615, Peaxi162Scf00469g00138, Peaxi162Scf00481g00631, Peaxi162Scf00495g00010, Peaxi162Scf00498g00131, Peaxi162Scf00498g00315,
Peaxi162Scf00515g00045, Peaxi162Scf00525g00079, Peaxi162Scf00536g00915, Peaxi162Scf00540g00013, Peaxi162Scf00540g00123, Peaxi162Scf00548g00320, Peaxi162Scf00591g00413, Peaxi162Scf00609g00310, Peaxi162Scf00628g00006, Peaxi162Scf00628g00019, Peaxi162Scf00629g00115, Peaxi162Scf00652g00013, Peaxi162Scf00658g00314, Peaxi162Scf00659g00003, Peaxi162Scf00684g00224, Peaxi162Scf00689g00118, Peaxi162Scf00700g00534, Peaxi162Scf00724g00016, Peaxi162Scf00747g00122, Peaxi162Scf00760g00021, Peaxi162Scf00780g00005, Peaxi162Scf00801g00729, Peaxi162Scf00801g00730, Peaxi162Scf00809g00036, Peaxi162Scf00818g00531,
Peaxi162Scf00834g00044, Peaxi162Scf00858g00311, Peaxi162Scf00861g00326, Peaxi162Scf00896g00012, Peaxi162Scf00937g00028, Peaxi162Scf00959g00022, Peaxi162Scf00970g00166, Peaxi162Scf01022g00023, Peaxi162Scf01039g00134, Peaxi162Scf01044g00110, Peaxi162Scf01044g00224, Peaxi162Scf01049g00011, Peaxi162Scf01060g00145, Peaxi162Scf01067g00113, Peaxi162Scf01112g00011, Peaxi162Scf01183g00139, Peaxi162Scf01313g00027, Peaxi162Scf01317g00008, Peaxi162Scf01343g00158, Peaxi162Scf01446g00005

Amino acid metabolism > degradation (79):
Peaxi162Scf00000g00262, Peaxi162Scf00000g05119, Peaxi162Scf00004g04126, Peaxi162Scf00006g00159, Peaxi162Scf00007g10222, Peaxi162Scf00013g00037, Peaxi162Scf00013g03018, Peaxi162Scf00015g00230, Peaxi162Scf00016g01935, Peaxi162Scf00021g01724, Peaxi162Scf00022g00310, Peaxi162Scf00024g02411, Peaxi162Scf00027g00165, Peaxi162Scf00038g01645, Peaxi162Scf00038g02031, Peaxi162Scf00043g02312, Peaxi162Scf00047g02451, Peaxi162Scf00047g02452, Peaxi162Scf00059g00920, Peaxi162Scf00065g01524, Peaxi162Scf00066g01129, Peaxi162Scf00071g00022, Peaxi162Scf00071g00830, Peaxi162Scf00076g00329, Peaxi162Scf00096g01719,
Peaxi162Scf00110g00912, Peaxi162Scf00111g00115, Peaxi162Scf00117g00003, Peaxi162Scf00118g01412, Peaxi162Scf00126g01412, Peaxi162Scf00128g00942, Peaxi162Scf00135g00038, Peaxi162Scf00135g00312, Peaxi162Scf00146g00320, Peaxi162Scf00146g00717, Peaxi162Scf00152g00237, Peaxi162Scf00152g00238, Peaxi162Scf00153g00189, Peaxi162Scf00160g00837, Peaxi162Scf00160g01532, Peaxi162Scf00163g00215, Peaxi162Scf00164g00520, Peaxi162Scf00184g00418, Peaxi162Scf00192g00042, Peaxi162Scf00194g00816, Peaxi162Scf00198g01026, Peaxi162Scf00200g01316, Peaxi162Scf00209g00319, Peaxi162Scf00230g00099, Peaxi162Scf00260g00420,
Peaxi162Scf00293g00315, Peaxi162Scf00299g00337, Peaxi162Scf00309g00093, Peaxi162Scf00351g00225, Peaxi162Scf00393g00517, Peaxi162Scf00395g00411, Peaxi162Scf00432g00053, Peaxi162Scf00442g00414, Peaxi162Scf00452g00120, Peaxi162Scf00452g00333, Peaxi162Scf00465g00015, Peaxi162Scf00525g00110, Peaxi162Scf00558g00518, Peaxi162Scf00561g00021, Peaxi162Scf00628g00006, Peaxi162Scf00628g00019, Peaxi162Scf00845g00027, Peaxi162Scf00845g00218, Peaxi162Scf00861g00326, Peaxi162Scf00876g10023, Peaxi162Scf00973g00317, Peaxi162Scf01056g00029, Peaxi162Scf01056g00030, Peaxi162Scf01079g00214, Peaxi162Scf01097g00110,
Peaxi162Scf01110g00217, Peaxi162Scf01110g00218, Peaxi162Scf01184g00015, Peaxi162Scf01317g00008

Amino acid metabolism > amino acid racemization (3):
Peaxi162Scf00102g01542, Peaxi162Scf00570g00059, Peaxi162Scf00777g00029
